O-Antigen Building Blocks Biosynthesis (SMP0486903)

Organism: Bacteroides sp. 2_2_4
Category: Metabolite Pathway / Metabolic
Propagated by homology from SMP0002101

Description
Lipopolysaccharide (LPS) is a major component of outer membrane which is consisted of lipid A-core (oligosaccharide) on both inner and outer region and O-antigen (known as distal repeating unit with four sugars: N-acetylglucosamine, glucose, rhamnose and galactose). O-antigen is part of three domains of LPS, which is attached to lipid A-core; however, O-antigen and lipid A-core are synthesized separately. In this pathway, synthesis of three of O-antigen sugars is demonstrated. UDP-α-D-galactose is converted to UDP-D-Galacto-1,4-furanose by facilitation of UDP-galactopyranose mutase. dTTP glucose-1-phosphate is derivatized to dTDP-rhamnose. Fructose-6-phosphate gains an amino group, incorporates an acetate moiety and then acquires a nucleoside diphosphate resulting in UDP-N-acetyl-D-glucosamine.

Proteins
Pgi

Genes in the diagram
rfbD, BSCG_03948

Compounds and other labels in the diagram
Acetyl-CoA; Coenzyme A; D-glucosamine 6-phosphate; diphosphate; dTDP-4-dehydro-6-deoxy-D-glucose; dTDP-4-dehydro-β-L-rhamnose; dTDP-6-deoxy-L-mannose; dTDP-D-glucose; Glucosamine-1P; Hydrogen Ion; L-Glutamic acid; L-Glutamine; Lipopolysaccharide; N-Acetyl-glucosamine 1-phosphate; NADH; NADP; NADPH; TDP-Rhamnose; Thymidine 5'-triphosphate; UDP-D-Galacto-1,4-furanose; UDP-α-D-galactose; Uridine diphosphate-N-acetylglucosamine; Uridine triphosphate; Water; α-D-Glucose 1-phosphate; β-D-fructofuranose 6-phosphate; β-D-Glucose 6-phosphate